Lysine biosynthesis VI

Organism: Cajanus cajan
Source: Plant Reactome R-CCA-1119419; GO: obsolete L-lysine biosynthetic process via diaminopimelate (GO:0009089)

Inferred computationally, by protein orthology, from the curated rice pathway; names of forms and residue numbers follow that pathway's proteins.

Parent pathway: Amino acid biosynthesis

Steps (the source gives no order; links and order are inferred where one step's product is used by another):

Step 1. aspartate kinase plastidic
Reaction: L-Asp + ATP → 4-Phospho-L-aspartate + ADP
Location: plastid stroma
Enzyme or catalyst: aspartate kinase, aspartate kinase activity (EC 2.7.2.4)
Where:
  L-Asp = L-aspartate(1-)
  4-Phospho-L-aspartate = 4-phospho-L-aspartic acid
  aspartate kinase = any of C.cajan_32653, Homologues of bifunctional aspartokinase/homoserine dehydrogenase (LOC_OS08G25390.1)
  Homologues of bifunctional aspartokinase/homoserine dehydrogenase (LOC_OS08G25390.1) = any of C.cajan_02200, C.cajan_03180
Next: step 2

Step 2. aspartate-semialdehyde dehydrogenase plastidic
Reaction: 4-Phospho-L-aspartate + NADPH + H+ → L-Aspartate 4-semialdehyde + NADP+ + Pi
Location: plastid stroma
Enzyme or catalyst: C.cajan_15547, aspartate-semialdehyde dehydrogenase (NADP+) activity (EC 1.2.1.11)
Where:
  L-Aspartate 4-semialdehyde = L-aspartic 4-semialdehyde
Follows, from another pathway: aspartate kinase (in Homoserine biosynthesis)
Next: step 3

Step 3. dihydrodipicolinate synthase plastidic
Reaction: L-Aspartate 4-semialdehyde + PYR → 2,3-Dihydrodipicolinate + 2 H2O
Location: plastid stroma
Enzyme or catalyst: Homologues of dihydrodipicolinate synthase (LOC_OS04G18200.1), amine-lyase activity (EC 4.3.3)
Where:
  PYR = pyruvate
  2,3-Dihydrodipicolinate = (S)-2,3-dihydrodipicolinic acid
  Homologues of dihydrodipicolinate synthase (LOC_OS04G18200.1) = any of C.cajan_18514, C.cajan_18337
Next: step 4

Step 4. dihydrodipicolinate reductase plastidic
Reaction: 2,3-Dihydrodipicolinate + H+ + NAD(P)H → L-2,3,4,5-Tetrahydrodipicolinate + NAD(P)+
Location: plastid stroma
Enzyme or catalyst: dihydrodipicolinate reductase, 4-hydroxy-tetrahydrodipicolinate reductase activity (EC 1.17.1.8)
Where:
  NAD(P)H = any of NADH, NADPH
  L-2,3,4,5-Tetrahydrodipicolinate = (S)-2,3,4,5-tetrahydrodipicolinate(2-)
  NAD(P)+ = any of NAD+, NADP+
  dihydrodipicolinate reductase = any of C.cajan_03836, C.cajan_07397
Follows, from another pathway: dihydrodipicolinate synthase (in Lysine biosynthesis I)
Next: step 5

Step 5. diaminopimelate aminotransferase plastidic
Reaction: L-2,3,4,5-Tetrahydrodipicolinate + L-Glu + H2O → LL-2,6-Diaminopimelate + 2OG
Location: plastid stroma
Enzyme or catalyst: diaminopimelate aminotransferase, transaminase activity (EC 2.6.1)
Where:
  L-Glu = L-glutamate(1-)
  LL-2,6-Diaminopimelate = LL-2,6-diaminopimelic acid
  2OG = 2-oxoglutarate(2-)
  diaminopimelate aminotransferase = any of Homologues of Aminotransferase (LOC_Os03g09910), C.cajan_00677
  Homologues of Aminotransferase (LOC_Os03g09910) = any of C.cajan_22287, C.cajan_31487
Follows, from another pathway: dihydrodipicolinate reductase (in Lysine biosynthesis I)

Step 6. diaminopimelate decarboxylase plastidic
Reaction: H+ + meso-diaminopimelate → CO2 + L-Lys
Location: plastid stroma
Enzyme or catalyst: C.cajan_09836, diaminopimelate decarboxylase activity (EC 4.1.1.20)
Where:
  meso-diaminopimelate = meso-2,6-diaminopimelic acid
  L-Lys = L-lysinium(1+)

Participating genes (12): C.cajan_00677, C.cajan_02200, C.cajan_03180, C.cajan_03836, C.cajan_07397, C.cajan_09836, C.cajan_15547, C.cajan_18337, C.cajan_18514, C.cajan_22287, C.cajan_31487, C.cajan_32653